Gut microbiome atlas model msp_0662, a genome-scale metabolic model of bacterium OL-1 (metagenomic species pangenome msp_0662): subsystems with one or two reactions
The model file names no subsystems; reactions are grouped by the subsystem or pathway that their identifiers have in BiGG, VMH, KEGG or MetaCyc, so a group may be only a fragment of its pathway.

(aminomethyl)phosphonate degradation
- H2O + PPi => 2 Phosphate + 2 H+ in the cytosol. Pyrophosphate phosphohydrolase (EC 3.6.1.1), no gene assigned.

Fatty Acid Degradation
- CoA + Acetoacetyl-CoA => 2 Acetyl-CoA in the cytosol. Acetyl-CoA:acetyl-CoA C-acetyltransferase (EC 2.3.1.16, 2.3.1.9), no gene assigned.
- NADH + H+ + RCHO => NAD + 1-Alcohol in the cytosol. primary_alcohol:NAD+ oxidoreductase (EC 1.1.1.1, 1.1.1.71), no gene assigned.

C5-Branched dibasic acid metabolism
- L-threo-3-Methylaspartate <=> L-Glutamate in the cytosol. L-threo-3-Methylaspartate carboxy-aminomethylmutase (EC 5.4.99.1), no gene assigned.

D-Alanine metabolism
- L-Alanine <=> D-Alanine in the cytosol. L-Alanine racemase (EC 5.1.1.1), no gene assigned.
- ATP + 2 D-Alanine => ADP + Phosphate + H+ + Ala-Ala in the cytosol. D-AlanineD-Alanine ligase (ADP-forming) (EC 6.3.2.4), no gene assigned.

Synthesis and degradation of ketone bodies
- HMG-CoA <=> Acetyl-CoA + Acetoacetate in the cytosol. (S)-3-Hydroxy-3-methylglutaryl-CoA acetoacetate-lyase (EC 4.1.3.4), no gene assigned.
- Succinyl-CoA + Acetoacetate <=> Succinate + Acetoacetyl-CoA in the cytosol. Succinyl-CoA:3-oxo-acid CoA-transferase (EC 2.8.3.5), no gene assigned.

superpathway of chorismate metabolism
- H2O + GTP => Formate + H+ + 7,8-Dihydroneopterin 3'-triphosphate in the cytosol. GTP 7,8-8,9-dihydrolase (EC 3.5.4.16), no gene assigned.

S-methyl-5-thio-alpha-D-ribose 1-phosphate degradation II
- MTTL + O-Acetyl-L-homoserine => Acetate + L-Methionine + H+ in the cytosol. O-Acetyl-L-homoserine acetate-lyase (adding methanethiol) (EC 2.5.1.49, 4.2.99.10), no gene assigned.

Biotin metabolism
- PPi + Biotinyl-5-AMP => ATP + H+ + BIOT in the cytosol. Biotin:CoA ligase (AMP-forming) (EC 6.2.1.11, 6.3.4.9, 6.3.4.10, 6.3.4.11, 6.3.4.15), no gene assigned.
- Biotinyl-5-AMP + Apo-[carboxylase] => AMP + Holo-[carboxylase] in the cytosol. Biotinyl-5'-AMP:apo-[carboxylase] ligase (AMP-forming) (EC 6.3.4.9, 6.3.4.10, 6.3.4.11, 6.3.4.15), no gene assigned.

superpathway of (Kdo)2-lipid A biosynthesis
- D-Arabinose5-phosphate <=> D-Ribulose5-phosphate in the cytosol. D-Arabinose-5-phosphate ketol-isomerase (EC 5.3.1.13), no gene assigned.

succinoglycan biosynthesis
- UDP-galactose + Undecaprenylphosphate <=> UMP + alpha-D-Galactosyl-diphosphoundecaprenol in the cytosol. UDP galactose:undecaprenyl-phosphate galactose phosphotransferase (EC 2.7.8.6), no gene assigned.

L-idonate degradation
- NADH + H+ + 5-Dehydrogluconate => NAD + GLCN in the cytosol. D-Gluconate:NAD+ 5-oxidoreductase (EC 1.1.1.69), no gene assigned.
- NADPH + H+ + 5-Dehydrogluconate => NADP + GLCN in the cytosol. D-Gluconate:NADP+ 5-oxidoreductase (EC 1.1.1.69), no gene assigned.

sedoheptulose bisphosphate bypass
- ATP + Sedoheptulose7-phosphate => ADP + Sedoheptulose 1,7-bisphosphate in the cytosol. ATP:Sedoheptulose 7-phosphate 1-phosphotransferase (EC 2.7.1.11), no gene assigned.

L-lysine biosynthesis I
- Pyruvate + L-Aspartate4-semialdehyde => 2 H2O + H+ + Dihydrodipicolinate in the cytosol. L-Aspartate-4-semialdehyde hydro-lyase (adding pyruvate and (EC 4.2.1.52), no gene assigned.

Tyrosine metabolism
- ATP + CoA + H+ + 4-Hydroxyphenylacetate => PPi + AMP + 4-Hydroxyphenylacetyl-CoA in the cytosol. 4-Hydroxyphenylacetate:CoA ligase (AMP-forming) (EC 6.2.1.30, 6.2.1.-), no gene assigned.
- NADH + H+ + 3,4-Dihydroxymandelaldehyde => NAD + 3,4-Dihydroxyphenylethyleneglycol in the cytosol. 3,4-Dihydroxyphenylethyleneglycol:NAD+ oxidoreductase (EC 1.1.1.1), no gene assigned.

Polyketide sugar unit biosynthesis
- 2-Oxoglutarate + dTDP-4-amino-4,6-dideoxy-D-glucose => L-Glutamate + dTDP-4-oxo-6-deoxy-D-glucose in the cytosol. dTDP-4-amino-4,6-dideoxy-D-glucose:2-oxoglutarate aminotransferase (EC 2.6.1.33), no gene assigned.
- NADPH + H+ + dTDP-3,4-dioxo-2,6-dideoxy-D-glucose <=> NADP + dTDP-4-oxo-2,6-dideoxy-D-glucose in the cytosol. dTDP-4-oxo-2,6-dideoxy-D-glucose:NADP+ 3-oxidoreductase (EC 1.1.1.-), no gene assigned.

methylglyoxal degradation VI
- NADH + H+ + D-Lactaldehyde => NAD + (R)-1,2-Propanediol in the cytosol. (R)-Propane-1,2-diol:NAD+ oxidoreductase (EC 1.1.1.77), no gene assigned.

superpathway of seleno-compound metabolism
- O-Acetyl-L-serine + Selenide <=> Acetate + H+ + Selenocysteine in the cytosol. O3-Acetyl-L-serine acetate-lyase (adding hydrogen sulfide) (EC 2.5.1.47), no gene assigned.

4-hydroxymandelate degradation
- (S)-4-Hydroxymandelate <=> (R)-4-Hydroxymandelate in the cytosol. (S)-4-Hydroxymandelate racemase (EC 5.1.2.2), no gene assigned.

D-Arginine and D-ornithine metabolism
- H2O + NADP + 2,4-Diaminopentanoate <=> NADPH + NH3 + H+ + 2-Amino-4-oxopentanoate in the cytosol. D-threo-2,4-diaminopentanoate:NADP+ oxidoreductase(phosphorylating) (EC 1.2.1.12, 1.4.1.12), no gene assigned.

enterobacterial common antigen biosynthesis
- 2-Oxoglutarate + dTDP-4-amino-4,6-dideoxy-D-galactose => L-Glutamate + dTDP-4-oxo-6-deoxy-D-glucose in the cytosol. dTDP-4-amino-4,6-dideoxy-D-galactose:2-oxoglutarate aminotransferase (EC 2.6.1.59, 2.6.1.33), no gene assigned.
- UDP-N-acetylglucosamine + Undecaprenylphosphate <=> UMP + Undecaprenyl diphospho N-acetyl-glucosamine in the cytosol. UDP-N-acetylglucosamine:undecaprenylphosphate N-acetylglucosamine -1-phosphate transferase (EC 2.7.8.33), no gene assigned.

lactose degradation II
- H2O + 3-Ketolactose => beta-D-Glucose + 3-Keto-beta-D-galactose in the cytosol. 3-Ketolactose galactohydrolase (EC 3.2.1.23), no gene assigned.

Phenylpropanoid biosynthesis
- H2O + beta-D-Glucosyl-2-coumarinate => D-Glucose + 2-Coumarinate in the cytosol. beta-D-Glucosyl-2-coumarinate glucohydrolase (EC 3.2.1.21), no gene assigned.

galactitol degradation
- NAD + Galactitol 1-phosphate <=> NADH + H+ + L-Tagatose 6-phosphate in the cytosol. galactitol-1-phosphate:NAD+ oxidoreductase (EC 1.1.1.251), no gene assigned.

Chlorocyclohexane and chlorobenzene degradation
- H2O + Chloroacetic acid <=> H+ + Cl- + Glycolate in the cytosol. Chloroacetic acid halidohydrolase (EC 3.8.1.2, 3.8.1.3), no gene assigned.

Ethylbenzene degradation
- CoA + Benzoyl acetyl-CoA => Acetyl-CoA + Benzoyl-CoA in the cytosol. rxn03796 (EC 2.3.1.16, 2.3.1.-), no gene assigned.

acetyl-CoA fermentation to butanoate II
- NADPH + H+ + Acetoacetyl-CoA => NADP + 3-Hydroxybutanoyl-CoA in the cytosol. (S)-3-Hydroxybutanoyl-CoA:NADP+ oxidoreductase (EC 1.1.1.157), no gene assigned.

Biosynthesis of ansamycins
- ribose-5-phosphate + Aminofructose 6-phosphate => Sedoheptulose7-phosphate + Iminoerythrose 4-phosphate in the cytosol. sedoheptulose-7-phosphate:D-glyceraldehyde-3-phosphate (EC 2.2.1.1), no gene assigned.

Biosynthesis of vancomycin group antibiotics
- FMN + (S)-4-Hydroxymandelate => FMNH2 + 4-Hydroxybenzoylformate in the cytosol. rxn04482, no gene assigned.

Bisphenol degradation
- Acetate + Quinol => H2O + 4-Hydroxyphenylacetate in the cytosol. aryl-ester hydrolase (EC 3.1.1.2), no gene assigned.

Naphthalene degradation
- NADH + H+ + 1-Naphthaldehyde => NAD + 1-Naphthalenemethanol in the cytosol. alcohol:NAD+ oxidoreductase (EC 1.1.1.1), no gene assigned.
- NADH + H+ + 2-Naphthaldehyde => NAD + (2-Naphthyl)methanol in the cytosol. alcohol:NAD+ oxidoreductase (EC 1.1.1.1), no gene assigned.

Metabolism of xenobiotics by cytochrome P450
- NADP + 1,2-Dihydronaphthalene-1,2-diol => NADPH + H+ + 1,2-Naphthalenediol in the cytosol. 1,2-Dihydronaphthalene-1,2-diol dehydrogenase (EC 1.3.1.20), no gene assigned.

Arachidonic acid metabolism
- 2 GSH + 5(S)-HPETE => H2O + Oxidized glutathione + 5-HETE in the cytosol. Glutathione: 5-HPETE oxidoreductase (EC 1.11.1.9), no gene assigned.
- 2 GSH + 15(S)-HPETE => H2O + Oxidized glutathione + 15(S)-HETE in the cytosol. Glutathione: 15-HPETE oxidoreductase (EC 1.11.1.9), no gene assigned.

colanic acid building blocks biosynthesis
- GDP-4-dehydro-D-rhamnose <=> GDP-4-keto-6-L-deoxygalactose in the cytosol. rxn04865 (EC 1.1.1.271), no gene assigned.

long-chain fatty acid activation
- ATP + CoA + H+ + Myristic acid => PPi + AMP + Myristoyl-CoA in the cytosol. fatty-acid--CoA ligase (tetradecanoate) (EC 6.2.1.3), no gene assigned.

N-Glycan biosynthesis
- GDP-mannose + Dolichyl phosphate <=> GDP + Dolichyl phosphate D-mannose in the cytosol. GDPmannose:dolichyl-phosphate O-beta-D-mannosyltransferase (EC 2.4.1.83), no gene assigned.

S-adenosyl-L-methionine cycle I
- S-Ribosylhomocysteine => Homocysteine + 4-5-dihydroxy-2-3-pentanedione in the cytosol. S-(5-deoxy-D-ribos-5-yl)-L-homocysteine homocysteine-lyase (EC 4.4.1.21), no gene assigned.

Ether lipid metabolism
- Acyl-CoA + 1-Alkyl-sn-glycero-3-phosphate => CoA + 2-Acyl-1-alkyl-sn-glycero-3-phosphate in the cytosol. Acetyl-CoA:1-alkyl-sn-glycero-3-phosphate 2-O-acetyltransferase (EC 2.3.1.51), no gene assigned.

Glycosphingolipid biosynthesis - ganglio series
- H2O + GM2 => N-Acetyl-D-chondrosamine + GM3 in the cytosol. N-Acetyl-D-galactosaminyl-(N-acetylneuraminyl)-D-galactosyl-D- (EC 3.2.1.52), no gene assigned.

UREA CYCLE
- 2 ATP + NH3 + H2CO3 => 2 ADP + Phosphate + H+ + Carbamoylphosphate in the cytosol. rxn07456 (EC 6.3.5.5), no gene assigned.

vancomycin resistance I
- H2O + Ala-Ala <=> 2 D-Alanine in the cytosol. D-Ala-D-Ala dipeptidase (EC 3.4.13.22, 3.4.17.14), no gene assigned.

Ascorbate and aldarate metabolism
- L-Ascorbate + H+ + Protein N-pros-phosphohistidine => Protein histidine + L-Ascorbate 6-phosphate in the cytosol. rxn07486 (EC 2.7.1.69), no gene assigned.

Biosynthesis of unsaturated fatty acids
- NADPH + H+ + 3-Oxostearoyl-CoA => NADP + 3-Hydroxystearoyl-CoA in the cytosol. rxn07573 (EC 1.1.1.-), no gene assigned.

Geraniol degradation
- CoA + 7-Methyl-3-oxo-6-octenoyl-CoA => Acetyl-CoA + 5-Methylhex-4-enoyl-CoA in the cytosol. 7-methyl-3-oxo-6-octenoyl-CoA:acetyl-CoA C-acyltransferase (EC 2.3.1.16), no gene assigned.
- CoA + 5-Methyl-3-oxo-4-hexenoyl-CoA => Acetyl-CoA + Dimethylacryloyl-CoA in the cytosol. 3-methylcrotonyl-CoA:acetyl-CoA C-acyltransferase (EC 2.3.1.16), no gene assigned.

superpathway of cytosolic glycolysis (plants), pyruvate dehydrogenase and TCA cycle
- NAD + CoA + 2-Oxoglutarate => NADH + CO2 + Succinyl-CoA in the cytosol. 2-Oxogluterate dehydrogenase (EC 1.2.4.2, 1.8.1.4, 2.3.1.61), no gene assigned.

superpathway of fatty acid biosynthesis II (plant)
- H2O + Palmitoyl-ACP => H+ + Palmitate + ACP in the cytosol. fatty-acyl-ACP hydrolase (EC 3.1.2.14), no gene assigned.

superpathway of branched chain amino acid biosynthesis
- NADPH + H+ + 2-Aceto-2-hydroxybutanoate => NADP + 2,3-Dihydroxy-3-methylvalerate in the cytosol. ketol-acid reductoisomerase (2-Acetolactate) (EC 1.1.1.86), no gene assigned.

spermine and spermidine degradation I
- Acetyl-CoA + Spermidine => CoA + H+ + N1-Acetylspermidine in the cytosol. Spermidine acetyltransferase (EC 2.3.1.57), no gene assigned.

superpathway of phospholipid biosynthesis I (bacteria)
- Glycerol-3-phosphate + strcoa => CoA + 1-octadecanoyl-sn-glycerol 3-phosphate in the cytosol. stearoyl-glycerol-3-phosphate O-acyltransferase (EC 2.3.1.15), no gene assigned.

Flavone and flavonol biosynthesis
- H2O + Luteolin 7-O-[beta-D-glucuronosyl-(1->2)-beta-D-glucuronide]-4'-O-beta-D- glucuronide => Glucuronate + Luteolin 7-O-beta-D-diglucuronide in the cytosol. beta-D-glucuronoside glucuronosohydrolase (EC 3.2.1.31), no gene assigned.

1,5-anhydrofructose degradation
- NADPH + H+ + 1,5-Anhydro-D-fructose => NADP + 1,5-Anhydro-D-mannitol in the cytosol. 1,5-anhydro-D-mannitol:NADP+ oxidoreductase (EC 1.1.1.292), no gene assigned.

Lipoic acid metabolism
- 2 S-Adenosyl-L-methionine + 2 S + Protein N6-(octanoyl)lysine => 2 L-Methionine + 2 5'-Deoxyadenosine + Protein N6-(lipoyl)lysine in the cytosol. protein N6-(octanoyl)lysine:sulfur sulfurtransferase (EC 2.8.1.8), no gene assigned.

ATP biosynthesis
- ADP [cytosol] + Phosphate [cytosol] + 4 H+ [extracellularC] => H2O [cytosol] + ATP [cytosol] + 3 H+ [cytosol]. ATP synthase (four protons for one ATP) (periplasm) (EC 3.6.3.14, 7.1.2.2), no gene assigned.

L-leucine degradation I
- ADP + Phosphate + Isovaleryl-CoA => ATP + CoA + Isovaleric acid in the cytosol. 4-Methyl-2-oxopentanoate:NAD+ oxidoreductase (EC 1.2.1.25), no gene assigned.